CDP-diacylglycerol biosynthesis in Clostridium fallax

Class: Phospholipid metabolism. Proteins placed by automatic annotation (unreviewed entries).

Sub-pathway: CDP-diacylglycerol from sn-glycerol 3-phosphate
Step 3 of 3: phosphatidate cytidylyltransferase (EC 2.7.7.41). Genes: SAMN05443638_106111 (A0A1M4V2N1)
  a 1,2-diacyl-sn-glycero-3-phosphate + CTP + H(+) = a CDP-1,2-diacyl-sn-glycerol + diphosphate [RHEA:16229]
